MapMan bin: Protein biosynthesis > ribosome biogenesis > large ribosomal subunit (LSU) > LSU proteome > component RPL5
Species: Punica granatum
Database: MapMan bin assignment (PLAZA 5.0)
Identifier: 17.1.2.1.3
Parent bin: Protein biosynthesis > ribosome biogenesis > large ribosomal subunit (LSU) > LSU proteome

Genes assigned to this bin (3):
- PGR042G0348
- PGR042G1434
- PGR042G1937
